Glycine, serine, alanine, and threonine metabolism in Ruminococcus sp SR1 5
Subsystem of AGORA2 Ruminococcus sp SR1 5, a genome-scale metabolic model of Ruminococcus sp SR1 5, version 2.01. It holds 13 reactions and 16 genes.

reaction | equation | compartment | EC | gene rule | PMID
AOBUTDs: L-2-amino-3-oxobutanoate decarboxylation (spontaneous) | L-2-amino-3-oxobutanoic acid + proton => ammonioacetone + Carbon dioxide | cytosol | 1.1.1.381 | - | -
APPLDH: aminopropanol dehydrogenase | ammonioacetone + proton + Nicotinamide adenine dinucleotide - reduced => 1-Aminopropan-2-ol + Nicotinamide adenine dinucleotide | cytosol | 1.1.1.75 | - | -
ASPKi: aspartate kinase, irreversible | L-aspartate + ATP => 4-Phospho-L-aspartate + ADP | cytosol | - | 657323.3.1537.peg or 657323.3.2031.peg | -
ASAD: aspartate-semialdehyde dehydrogenase | L-Aspartate 4-semialdehyde + Nicotinamide adenine dinucleotide phosphate + hydrogenphosphate <=> 4-Phospho-L-aspartate + proton + Nicotinamide adenine dinucleotide phosphate - reduced | cytosol | 1.2.1.11 | 657323.3.1371_2.peg | -
HSDx: homoserine dehydrogenase (NADH) | L-homoserine + Nicotinamide adenine dinucleotide <=> L-Aspartate 4-semialdehyde + proton + Nicotinamide adenine dinucleotide - reduced | cytosol | 1.1.1.3 | 657323.3.2032.peg or 657323.3.2033.peg or 657323.3.3100.peg | -
HSDy: homoserine dehydrogenase (NADPH) | L-homoserine + Nicotinamide adenine dinucleotide phosphate <=> L-Aspartate 4-semialdehyde + proton + Nicotinamide adenine dinucleotide phosphate - reduced | cytosol | 1.1.1.3 | 657323.3.2032.peg or 657323.3.2033.peg or 657323.3.3100.peg | -
HSK: homoserine kinase | ATP + L-homoserine => ADP + proton + O-phosphonato-L-homoserine(2-) | cytosol | 2.7.1.39 | 657323.3.129_6.peg | -
THRS: Threonine Synthase | Water + O-phosphonato-L-homoserine(2-) => hydrogenphosphate + L-threonine | cytosol | 4.2.3.1 | 657323.3.2775.peg | -
THRAi: Threonine aldolase | L-threonine => Acetaldehyde + Glycine | cytosol | - | 657323.3.3574.peg | -
THRD_L: L-Threonine Deaminase | L-threonine => 2-Oxobutanoate + Ammonium | cytosol | 4.3.1.19 | 657323.3.786_1.peg | -
PGCDr: 3-Phospho-D-glycerateNAD+ 2-oxidoreductase | 3-Phospho-D-glycerate + Nicotinamide adenine dinucleotide <=> 3-phosphonatooxypyruvate(3-) + proton + Nicotinamide adenine dinucleotide - reduced | cytosol | 1.1.1.95 | 657323.3.16.peg or 657323.3.17.peg or 657323.3.2405.peg or 657323.3.3308.peg | -
PSERT: Phosphoserine Transaminase | 3-phosphonatooxypyruvate(3-) + L-glutamate => 2-Oxoglutarate + O-Phospho-L-serine | cytosol | 2.6.1.52 | 657323.3.3309_2.peg | -
SPTc: serine-pyruvate aminotransferase | Pyruvate + L-serine <=> L-alanine + 3-hydroxypyruvate | cytosol | 2.6.1.51 | 657323.3.peg.3394 | -

Genes: 657323.3.1371_2.peg, 657323.3.1537.peg, 657323.3.2031.peg, 657323.3.2032.peg, 657323.3.2033.peg, 657323.3.3100.peg, 657323.3.129_6.peg, 657323.3.16.peg, 657323.3.17.peg, 657323.3.2405.peg, 657323.3.3308.peg, 657323.3.3309_2.peg, 657323.3.peg.3394, 657323.3.3574.peg, 657323.3.786_1.peg, 657323.3.2775.peg